Organism: Thermococcus paralvinellae. Proteins placed by automatic annotation (unreviewed entries).

Sub-pathway: chorismate from D-erythrose 4-phosphate and phosphoenolpyruvate
Step 2 of 7: 3-dehydroquinate synthase (EC 4.2.3.4). Genes: aroB (TES1_0484, W0I648)
  7-phospho-2-dehydro-3-deoxy-D-arabino-heptonate = 3-dehydroquinate + phosphate [RHEA:21968]
Step 3 of 7: 3-dehydroquinate dehydratase (EC 4.2.1.10). Genes: aroD (TES1_0485, W0I1J0)
  3-dehydroquinate = 3-dehydroshikimate + H2O [RHEA:21096]
Step 4 of 7: shikimate dehydrogenase (NADP(+)) (EC 1.1.1.25). Genes: aroE (TES1_0486, W0I601)
  shikimate + NADP(+) = 3-dehydroshikimate + NADPH + H(+) [RHEA:17737]
Step 5 of 7: shikimate kinase (EC 2.7.1.71). Genes: aroK (TES1_0487, W0I1G4)
  shikimate + ATP = 3-phosphoshikimate + ADP + H(+) [RHEA:13121]
Step 6 of 7: 3-phosphoshikimate 1-carboxyvinyltransferase (EC 2.5.1.19). Genes: aroA (TES1_0488, W0I564)
  3-phosphoshikimate + phosphoenolpyruvate = 5-O-(1-carboxyvinyl)-3-phosphoshikimate + phosphate [RHEA:21256]
Step 7 of 7: chorismate synthase (EC 4.2.3.5). Genes: aroC (TES1_0489, W0I654)
  5-O-(1-carboxyvinyl)-3-phosphoshikimate = chorismate + phosphate [RHEA:21020]

Pathway: chorismate biosynthesis (metabolic intermediate biosynthesis) in Thermococcus paralvinellae.
